# Tmprss13
Organism: Mus musculus (translated from human by orthology)
Evidence: text mining, prediction, high-throughput screens or automatic expansion of pathway diagrams; not curated as such by hand
Identifier: E9QPR6

Text-mined or predicted regulation:
1. Transcription factors without a cited paper, each regulates transcription of Tmprss13: Ctcf, E2f1, Egr1, Ets1, Fos, Gata3, Stat1, Tal1, Znf263 [PAZAR, DoRothEA confidence D]; Esr1 [HOCOMOCO, PAZAR, DoRothEA confidence C]; Foxa1 [ENCODE-proximal, PAZAR, DoRothEA confidence D]; Meis2, Nfkb1, Relb, Znf24 [ReMap, DoRothEA confidence D]; Nfkb2 [JASPAR, ReMap, DoRothEA confidence C]; Tfap2c [ARACNe-GTEx, PAZAR, DoRothEA confidence D]